Gluconeogenesis in Candidatus Berkelbacteria bacterium

Genome GCA_016432565.1 (Other_Bacteria); 2 of 6 orthologous groups present.

- PpsA, Phosphoenolpyruvate synthase/pyruvate phosphate dikinase (COG0574; EC 2.7.9.1;EC 2.7.9.2): HZB70_02855 (QQG49713.1, 776 aa)
- SuhB, Archaeal fructose-1,6-bisphosphatase (COG0483; EC 3.1.3.11): HZB70_03420 (QQG49820.1, 273 aa)
Not found in this genome: PckA (COG1866), PckG (COG1274), Fbp (COG0158), FbpC (COG3855)
